MapMan bin: Photosynthesis > photophosphorylation > photosystem II
Species: Lotus japonicus
Database: MapMan bin assignment (PLAZA 5.0)
Identifier: 1.1.1
Parent bin: Photosynthesis > photophosphorylation
Child terms with annotated genes: Photosynthesis > photophosphorylation > photosystem II > LHC-II complex (11); Photosynthesis > photophosphorylation > photosystem II > PS-II complex (30); Photosynthesis > photophosphorylation > photosystem II > assembly (37); Photosynthesis > photophosphorylation > photosystem II > repair and reassembly cycle (11); Photosynthesis > photophosphorylation > photosystem II > photosynthetic acclimation (33)

Photosynthesis > photophosphorylation > photosystem II > LHC-II complex (11):
Lj2g0015067, Lj5g0024964, Lj4g0023069, Lj3g0005863, Lj2g0021561, Lj6g0003994, Lj6g0010355, Lj3g0024765, Lj3g0005364, LjContig00081g0007840, Lj2g0016806

Photosynthesis > photophosphorylation > photosystem II > PS-II complex (30):
- Lj6g0014292
- Lj6g0013057
- Lj6g0020294
- LjContig00489g0019208
- Lj3g0019605
- LjContig00103g0024207
- Lj4g0010072
- Lj1g0021907
- Lj5g0001887
- Lj4g0019824
- Lj1g0021647
- LjContig00489g0017505
- LjContig00318g0015447
- LjContig00318g0008472
- LjContig00318g0016009
- Lj2g0016937
- Lj6g0007818
- Lj4g0025815
- LjContig00319g0006223
- Lj3g0003624
- LjContig00049g0021127
- Lj2g0028184
- Lj3g0019333
- LjContig00489g0024629
- LjContig00319g0024255
- LjContig00318g0024148
- Lj3g0019499
- LjContig00318g0025709
- LjContig00318g0018353
- LjContig00318g0000610

Photosynthesis > photophosphorylation > photosystem II > assembly (37):
Lj3g0012482 Lj3g0002366 Lj1g0000789 Lj2g0026694 Lj1g0014721 Lj5g0006935 Lj2g0012173 Lj2g0011165 Lj1g0017276 Lj5g0012474 Lj4g0011166 Lj3g0024544 Lj3g0020095 Lj3g0011659 Lj1g0027366 Lj1g0012573 Lj4g0013306 Lj3g0024041 Lj1g0012131 Lj4g0021830 Lj5g0017558 LjContig00222g0026492 Lj2g0008610 Lj4g0023884 Lj3g0016008
Lj4g0019449 Lj3g0017119 Lj5g0019555 Lj3g0013026 Lj3g0023579 Lj3g0019221 Lj3g0001000 Lj1g0027383 Lj1g0010545 Lj3g0011179 Lj3g0023284 Lj5g0000296

Photosynthesis > photophosphorylation > photosystem II > repair and reassembly cycle (11):
Lj1g0025916, Lj2g0000040, Lj5g0023109, Lj6g0017703, Lj6g0018697, Lj5g0017261, Lj3g0011478, Lj1g0018306, Lj4g0005740, Lj1g0006399, Lj4g0026870

Photosynthesis > photophosphorylation > photosystem II > photosynthetic acclimation (33):
Lj1g0000266 Lj1g0002097 Lj1g0014887 Lj1g0015745 Lj1g0016212 Lj1g0017748 Lj1g0018442 Lj1g0018635 Lj1g0019401 Lj1g0020326 Lj1g0027416 Lj2g0001193 Lj2g0003070 Lj2g0007356 Lj2g0019756 Lj2g0022623 Lj3g0001792 Lj3g0004618 Lj3g0005938 Lj3g0020337 Lj3g0027459 Lj3g0027497 Lj3g0027589 Lj4g0006017 Lj4g0014254
Lj4g0016816 Lj4g0019685 Lj5g0006015 Lj5g0010768 Lj6g0007493 Lj6g0008245 Lj6g0010859 LjContig00308g0005180
